Acarbose and validamycin biosynthesis - Dyella jiangningensis
KEGG pathway dji00525
Organism: Dyella jiangningensis (Prokaryotes > Bacteria > other Gammaproteobacteria > Dyella)
Projected from a reference pathway through KEGG orthologs, so not all of it need apply to this organism.
Class: Metabolism > Biosynthesis of other secondary metabolites

Reactions:
  D-Glucose 1-phosphate => dTDP-glucose. dTTP + D-Glucose 1-phosphate <=> Diphosphate + dTDP-glucose (R02328, EC 2.7.7.24). Catalysed by glucose-1-phosphate thymidylyltransferase: CH75_24105, CH75_01025.
  dTDP-glucose => dTDP-4-oxo-6-deoxy-D-glucose. dTDP-glucose <=> dTDP-4-oxo-6-deoxy-D-glucose + H2O (R06513, EC 4.2.1.46). Catalysed by dTDP-glucose 4,6-dehydratase: CH75_24110, CH75_01030.
